MapMan bin: Coenzyme metabolism > chlorophyll metabolism > chlorophyll biosynthesis > Mg-protoporphyrin IX monomethylester cyclase complex
Species: Triticum turgidum
Database: MapMan bin assignment (PLAZA 5.0)
Identifier: 7.13.1.3
Parent bin: Coenzyme metabolism > chlorophyll metabolism > chlorophyll biosynthesis
Child terms with annotated genes: Coenzyme metabolism > chlorophyll metabolism > chlorophyll biosynthesis > Mg-protoporphyrin IX monomethylester cyclase complex > catalytic component CRD1 (2); Coenzyme metabolism > chlorophyll metabolism > chlorophyll biosynthesis > Mg-protoporphyrin IX monomethylester cyclase complex > scaffolding component LCAA (2)

Coenzyme metabolism > chlorophyll metabolism > chlorophyll biosynthesis > Mg-protoporphyrin IX monomethylester cyclase complex > catalytic component CRD1 (2):
TRITD3Bv1G095710, TRITD3Av1G097980

Coenzyme metabolism > chlorophyll metabolism > chlorophyll biosynthesis > Mg-protoporphyrin IX monomethylester cyclase complex > scaffolding component LCAA (2):
TRITD4Av1G068470 TRITD4Bv1G107390
